Organism: Kytococcus sedentarius DSM 20547, genome GCF_000023925.1 (Actinomycetota); 9 of 12 orthologous groups of one pathway present.

- MenF, Isochorismate synthase (COG1169; EC 5.4.4.2): KSED_RS10505 (WP_015780067.1, 465 aa)
- MenD, 2-succinyl-5-enolpyruvyl-6-hydroxy-3-cyclohexene-1-carboxylate synthase (COG1165; EC 2.2.1.9): KSED_RS15130 (WP_015780068.1, 659 aa)
- MenH, 2-succinyl-6-hydroxy-2,4-cyclohexadiene-1-carboxylate synthase (COG0596; EC 4.2.99.20): KSED_RS00180 (WP_012801551.1, 443 aa), KSED_RS00595 (WP_308699669.1, 331 aa), KSED_RS01750 (WP_012801857.1, 284 aa), KSED_RS02395 (WP_012801986.1, 261 aa), KSED_RS03450 (WP_012802189.1, 922 aa), KSED_RS03605 (WP_012802217.1, 300 aa), KSED_RS07200 (WP_015779443.1, 264 aa), KSED_RS11005 (WP_015780156.1, 254 aa), KSED_RS11985 (WP_015780342.1, 242 aa)
- MenE/FadK, O-succinylbenzoic acid-CoA ligase (COG0318; EC 6.2.1.26): KSED_RS00515 (WP_012801618.1, 516 aa), KSED_RS03450 (WP_012802189.1, 922 aa), KSED_RS11815 (WP_015780312.1, 384 aa)
- MenB, 1,4-dihydroxy-2-naphthoyl-CoA synthase (COG0447; EC 4.1.3.36): KSED_RS11810 (WP_015780311.1, 325 aa)
- FadM, 1,4-dihydroxy-2-naphthoyl-CoA hydrolase (COG0824; EC 3.1.2.28): KSED_RS04355 (WP_012802359.1, 183 aa), KSED_RS08385 (WP_081439801.1, 190 aa)
- MenA, 1,4-dihydroxy-2-naphthoate polyprenyltransferase (COG1575; EC 2.5.1.74): KSED_RS11875 (WP_015780320.1, 299 aa), KSED_RS14965 (WP_169307799.1, 48 aa)
- Add, 6-amino-6-deoxyfutalosine deaminase (COG1816; EC 3.5.4.40): KSED_RS10370 (WP_081439840.1, 366 aa)
- MtnN, Futalosine hydrolase (COG0775; EC 3.2.2.26): KSED_RS02325 (WP_115306793.1, 244 aa)
Not found in this genome: MenC (COG1441), MqnA (COG1427), MqnD (COG2107)

Pathway or system: Menaquinone biosynthesis.
